Organism: Roseateles puraquae. Proteins placed by automatic annotation (unreviewed entries).

Sub-pathway: 2-oxobutanoate from L-threonine
Step 1 of 1: threonine ammonia-lyase (EC 4.3.1.19). Genes: ilvA (CDO81_06335, A0A254NH67)
  L-threonine = 2-oxobutanoate + NH4(+) [RHEA:22108]

Sub-pathway: L-isoleucine from 2-oxobutanoate
Step 1 of 4: acetolactate synthase (EC 2.2.1.6). Genes: ilvB (CDO81_12435, A0A254N8V5), ilvB (CDO81_18175, A0A254NC72), CDO81_12430 (A0A254NFZ1)
  2 pyruvate + H(+) = (2S)-2-acetolactate + CO2 [RHEA:25249]
Step 2 of 4: ketol-acid reductoisomerase (NADP(+)) (EC 1.1.1.86); ketol-acid reductoisomerase [NAD(P)(+)] (EC 1.1.1.383). Genes: ilvC (CDO81_12425, A0A254NAW6)
  (2R)-2,3-dihydroxy-3-methylbutanoate + NADP(+) = (2S)-2-acetolactate + NADPH + H(+) [RHEA:22068]
  (2R,3R)-2,3-dihydroxy-3-methylpentanoate + NADP(+) = (S)-2-ethyl-2-hydroxy-3-oxobutanoate + NADPH + H(+) [RHEA:13493]
Step 3 of 4: dihydroxy-acid dehydratase (EC 4.2.1.9). Genes: ilvD (CDO81_20535, A0A254NAG5)
  (2R)-2,3-dihydroxy-3-methylbutanoate = 3-methyl-2-oxobutanoate + H2O [RHEA:24809]
  (2R,3R)-2,3-dihydroxy-3-methylpentanoate = (S)-3-methyl-2-oxopentanoate + H2O [RHEA:27694]
Step 4 of 4: branched-chain-amino-acid transaminase (EC 2.6.1.42). Genes: ilvE (CDO81_09745, A0A254NJ03)
  L-isoleucine + 2-oxoglutarate = (S)-3-methyl-2-oxopentanoate + L-glutamate [RHEA:24801]
  L-valine + 2-oxoglutarate = 3-methyl-2-oxobutanoate + L-glutamate [RHEA:24813]
  L-leucine + 2-oxoglutarate = 4-methyl-2-oxopentanoate + L-glutamate [RHEA:18321]

Pathway: L-isoleucine biosynthesis (amino-acid biosynthesis) in Roseateles puraquae.
